L-proline biosynthesis in Marvinbryantia formatexigens DSM 14469

Class: Amino-acid biosynthesis. Proteins placed by automatic annotation (unreviewed entries).

Sub-pathway: L-glutamate 5-semialdehyde from L-glutamate
Step 1 of 2: glutamate 5-kinase (EC 2.7.2.11). Genes: proB (BRYFOR_06277, C6LCD0)
  L-glutamate + ATP = L-glutamyl 5-phosphate + ADP [RHEA:14877]
Step 2 of 2: glutamate-5-semialdehyde dehydrogenase (EC 1.2.1.41). Genes: proA (BRYFOR_06274, C6LCC7)
  L-glutamate 5-semialdehyde + phosphate + NADP(+) = L-glutamyl 5-phosphate + NADPH + H(+) [RHEA:19541]

Sub-pathway: L-proline from L-glutamate 5-semialdehyde
Step 1 of 1: pyrroline-5-carboxylate reductase (EC 1.5.1.2). Genes: proC (BRYFOR_05211, C6L9C1)
  L-proline + NAD(+) = (S)-1-pyrroline-5-carboxylate + NADH + 2 H(+) [RHEA:14105]
  L-proline + NADP(+) = (S)-1-pyrroline-5-carboxylate + NADPH + 2 H(+) [RHEA:14109]
